Organism: Mucisphaera calidilacus Pan265, genome GCF_007748075.1 (Planctomycetota); 6 of 9 orthologous groups of one pathway present.

- NadB, Aspartate oxidase (COG0029; EC 1.4.3.16): Pan265_RS06005 (WP_236254759.1, 563 aa)
  L-aspartate + O2 = iminosuccinate + H2O2
- NadA, Quinolinate synthase (COG0379; EC 2.5.1.72): Pan265_RS03205 (WP_145444956.1, 394 aa)
  iminosuccinate + dihydroxyacetone phosphate = quinolinate + phosphate + 2 H2O + H(+)
- NadC, Nicotinate-nucleotide pyrophosphorylase (COG0157; EC 2.4.2.19): Pan265_RS05700 (WP_236254745.1, 300 aa)
  nicotinate beta-D-ribonucleotide + CO2 + diphosphate = quinolinate + 5-phospho-alpha-D-ribose 1-diphosphate + 2 H(+)
- NadD, Nicotinate mononucleotide adenylyltransferase (COG1057; EC 2.7.7.18): Pan265_RS07105 (WP_145445716.1, 206 aa)
  nicotinate beta-D-ribonucleotide + ATP + H(+) = deamido-NAD(+) + diphosphate
- NadE, NAD+ synthase (COG0171; EC 6.3.1.5): Pan265_RS11625 (WP_145446622.1, 564 aa)
  deamido-NAD(+) + NH4(+) + ATP = AMP + diphosphate + NAD(+) + H(+)
- PncC, Nicotinamide mononucleotide deamidase (COG1546; EC 3.5.1.42): Pan265_RS05775 (WP_145445466.1, 429 aa)
  beta-nicotinamide D-ribonucleotide + H2O = nicotinate beta-D-ribonucleotide + NH4(+)
Not found in this genome: PncB (COG1488), NadR (COG1056), NadR3 (COG3172)

Pathway or system: NAD biosynthesis.
